Organism: Thioploca ingrica, genome GCA_000828835.1 (Gammaproteobacteria); 14 of 15 orthologous groups of one pathway present.

- NuoB, NADH:ubiquinone oxidoreductase 20 kD subunit (chain B) or related Fe-S oxidoreductase (COG0377; EC 7.1.1.2): THII_0518 (BAP54815.1, 159 aa)
  a ubiquinone + NADH + 5 H(+)(in) = a ubiquinol + NAD(+) + 4 H(+)(out)
- NuoD, NADH:ubiquinone oxidoreductase 49 kD subunit (chain D) (COG0649; EC 7.1.1.2): THII_0520 (BAP54817.1, 417 aa)
  a ubiquinone + NADH + 5 H(+)(in) = a ubiquinol + NAD(+) + 4 H(+)(out)
- NuoK, NADH:ubiquinone oxidoreductase subunit 11 or 4L (chain K) (COG0713; EC 7.1.1.2): THII_2948 (BAP57245.1, 101 aa)
  a ubiquinone + NADH + 5 H(+)(in) = a ubiquinol + NAD(+) + 4 H(+)(out)
- NuoA, NADH:ubiquinone oxidoreductase subunit 3 (chain A) (COG0838; EC 7.1.1.2): THII_0517 (BAP54814.1, 120 aa)
  a ubiquinone + NADH + 5 H(+)(in) = a ubiquinol + NAD(+) + 4 H(+)(out)
- NuoJ, NADH:ubiquinone oxidoreductase subunit 6 (chain J) (COG0839; EC 7.1.1.2): THII_2949 (BAP57246.1, 195 aa)
  a ubiquinone + NADH + 5 H(+)(in) = a ubiquinol + NAD(+) + 4 H(+)(out)
- NuoC, NADH:ubiquinone oxidoreductase 27 kD subunit (chain C) (COG0852; EC 7.1.1.2): THII_0519 (BAP54816.1, 218 aa)
  a ubiquinone + NADH + 5 H(+)(in) = a ubiquinol + NAD(+) + 4 H(+)(out)
- NuoH, NADH:ubiquinone oxidoreductase subunit 1 (chain H) (COG1005; EC 7.1.1.2): THII_2953 (BAP57250.1, 335 aa)
  a ubiquinone + NADH + 5 H(+)(in) = a ubiquinol + NAD(+) + 4 H(+)(out)
- NuoN, NADH:ubiquinone oxidoreductase subunit 2 (chain N) (COG1007; EC 7.1.1.2): THII_2945 (BAP57242.1, 480 aa)
  a ubiquinone + NADH + 5 H(+)(in) = a ubiquinol + NAD(+) + 4 H(+)(out)
- NuoM, NADH:ubiquinone oxidoreductase subunit 4 (chain M) (COG1008; EC 7.1.1.2): THII_2946 (BAP57243.1, 507 aa)
  a ubiquinone + NADH + 5 H(+)(in) = a ubiquinol + NAD(+) + 4 H(+)(out)
- NuoL, Membrane H+-translocase/NADH:ubiquinone oxidoreductase subunit 5 (chain L)/Multisubunit Na+/H+ antiporter, MnhA subunit (COG1009; EC 7.1.1.2): THII_2947 (BAP57244.1, 648 aa)
  a ubiquinone + NADH + 5 H(+)(in) = a ubiquinol + NAD(+) + 4 H(+)(out)
- NuoG, NADH dehydrogenase/NADH:ubiquinone oxidoreductase 75 kD subunit (chain G) (COG1034; EC 7.1.1.2): THII_1523 (BAP55820.1, 247 aa), THII_2954 (BAP57251.1, 792 aa)
  a ubiquinone + NADH + 5 H(+)(in) = a ubiquinol + NAD(+) + 4 H(+)(out)
- NuoI, Formate hydrogenlyase subunit 6/NADH:ubiquinone oxidoreductase 23 kD subunit (chain I) (COG1143; EC 7.1.1.2): THII_0150 (BAP54447.1, 87 aa), THII_1818 (BAP56115.1, 96 aa), THII_2889 (BAP57186.1, 245 aa), THII_2952 (BAP57249.1, 151 aa)
  a ubiquinone + NADH + 5 H(+)(in) = a ubiquinol + NAD(+) + 4 H(+)(out)
- NuoF, NADH:ubiquinone oxidoreductase, NADH-binding 51 kD subunit (chain F) (COG1894; EC 7.1.1.2): THII_0527 (BAP54824.1, 423 aa), THII_1524 (BAP55821.1, 597 aa)
  a ubiquinone + NADH + 5 H(+)(in) = a ubiquinol + NAD(+) + 4 H(+)(out)
- NuoE, NADH:ubiquinone oxidoreductase 24 kD subunit (chain E) (COG1905; EC 7.1.1.2): THII_0523 (BAP54820.1, 169 aa), THII_1524 (BAP55821.1, 597 aa)
  a ubiquinone + NADH + 5 H(+)(in) = a ubiquinol + NAD(+) + 4 H(+)(out)
Not found in this genome: NDUFA12 (COG3761)

Pathway or system: NADH dehydrogenase.
